Organism: Falsigemmobacter intermedius. Proteins placed by automatic annotation (unreviewed entries).

Sub-pathway: menaquinol from 1,4-dihydroxy-2-naphthoate
Step 2 of 2: demethylmenaquinone methyltransferase (EC 2.1.1.163); 2-methoxy-6-polyprenyl-1,4-benzoquinol methylase (EC 2.1.1.201). Genes: ubiE (EP867_03950, A0A3S3UHN6)
  a 2-demethylmenaquinol + S-adenosyl-L-methionine = a menaquinol + S-adenosyl-L-homocysteine + H(+) [RHEA:42640]
  a 2-methoxy-6-(all-trans-polyprenyl)benzene-1,4-diol + S-adenosyl-L-methionine = a 5-methoxy-2-methyl-3-(all-trans-polyprenyl)benzene-1,4-diol + S-adenosyl-L-homocysteine + H(+) [RHEA:28286]

Not placed at a step:
Member: 1,4-dihydroxy-2-naphthoyl-CoA synthase (EC 4.1.3.36). Genes: badI (EP867_17455, A0A451GH15)
  2-succinylbenzoyl-CoA + H(+) = 1,4-dihydroxy-2-naphthoyl-CoA + H2O [RHEA:26562]
Other members. Genes: menC (EP867_17240, A0A451GH59)

Pathway: menaquinone biosynthesis (quinol/quinone metabolism) in Falsigemmobacter intermedius.
